Regulon: Sp_099850_thds targets
Species: Spinacia oleracea
Database: PlantRegMap
Method: promoter scan with the factor's binding motif, no further support

Genes with the motif in their promoter (688):
Sp_000810_jzmr, Sp_001600_gcwk, Sp_001690_sqdy, Sp_002490_wykx, Sp_002500_qdzc, Sp_003221z108, Sp_003380_fifa, Sp_003450_fnko, Sp_003710_cquj, Sp_005011z167, Sp_005160_dmgq, Sp_005331z194, Sp_005380_smnq, Sp_006220_yhuc, Sp_006440_rdwf, Sp_006700_wrhu, Sp_007670_zzqu, Sp_008230_koyr, Sp_010080_sgxf, Sp_010400_zpzr, Sp_010460_zaoa, Sp_010520_usnw, Sp_010740_tcec, Sp_010760_kenw, Sp_011220_exwz,
Sp_011270_tqcr, Sp_011940_nzny, Sp_012800_kdxn, Sp_012990_cgtj, Sp_013170_tsyo, Sp_013350_dmmu, Sp_013510_szas, Sp_013900_tyut, Sp_014350_kqpa, Sp_014830_rzxz, Sp_014850_kuwq, Sp_015730_nemi, Sp_016640_mehp, Sp_017100_cgfi, Sp_018170_depn, Sp_019020_scer, Sp_019190_pgcu, Sp_019310_ckpj, Sp_019460_yxju, Sp_019650_dwoa, Sp_019860_tssr, Sp_020250_zwhp, Sp_020300_mcup, Sp_021181z863, Sp_021201z865,
Sp_021710_eeos, Sp_021760_hkng, Sp_022400_gmre, Sp_022440_zrns, Sp_023620_qzdh, Sp_024300_xeyy, Sp_024741z966, Sp_024760_amgu, Sp_024930_zksm, Sp_025140_mazi, Sp_025260_heuk, Sp_025320_jyap, Sp_025480_yyfc, Sp_026760_fiic, Sp_026971z1032, Sp_027050_wigk, Sp_027410_mdcm, Sp_027470_hhyw, Sp_027950_edix, Sp_028021z1057, Sp_028030_txdz, Sp_028070_cmss, Sp_028730_igcx, Sp_030190_yata, Sp_030410_scnq,
Sp_030520_cfge, Sp_030550_sqjf, Sp_031310_cdtc, Sp_031390_tzxm, Sp_031420_jzfi, Sp_031640_gnod, Sp_032210_afjg, Sp_032430_tjwu, Sp_032780_cscf, Sp_032840_auit, Sp_033330_ffhw, Sp_033570_ifye, Sp_033671z1214, Sp_033860_ytxx, Sp_035190_sjpe, Sp_035260_uoqm, Sp_035850_yjaq, Sp_036620_cxuz, Sp_036940_aroi, Sp_037060_stxq, Sp_037080_dwzq, Sp_037520_gxcn, Sp_037580_idjo, Sp_037920_hhky, Sp_038370_tmth,
Sp_038930_yaap, Sp_039820_kppp, Sp_039840_utkd, Sp_040100_prfj, Sp_040160_toad, Sp_040250_geuu, Sp_040540_kxsk, Sp_040640_imtg, Sp_041340_ysxz, Sp_041430_wwou, Sp_041520_demd, Sp_041521z1564, Sp_041800_qawq, Sp_042600_zrfx, Sp_042610_dqms, Sp_042770_ktju, Sp_042800_wizk, Sp_042900_yogn, Sp_043360_jpqa, Sp_044030_fjou, Sp_044100_fpmp, Sp_044840_iofm, Sp_045150_yprq, Sp_045310_rosh, Sp_045360_oedz,
Sp_045650_zmyc, Sp_045670_uigm, Sp_046000_gmyf, Sp_046370_fjuw, Sp_046630_oxdf, Sp_046660_mmdi, Sp_046800_qwck, Sp_047340_aqug, Sp_047621z1759, Sp_047850_spef, Sp_048240_khqx, Sp_048551z1779, Sp_048930_ojmz, Sp_049350_sfqe, Sp_049670_iypg, Sp_050810_qjgh, Sp_050910_kncz, Sp_050970_ihpj, Sp_051200_yuof, Sp_051390_kkps, Sp_051420_tmik, Sp_051470_iycj, Sp_051570_gnyk, Sp_051801z1885, Sp_052010_xfcd,
Sp_052100_aouq, Sp_052170_fixg, Sp_052550_amjc, Sp_052780_zgfi, Sp_053590_purn, Sp_053710_ztuc, Sp_054130_oktc, Sp_054890_rahc, Sp_055150_qdok, Sp_056240_sdei, Sp_056820_fmes, Sp_057290_fgoi, Sp_057530_kpxh, Sp_058100_mhaw, Sp_058230_ygyd, Sp_058570_eszd, Sp_058890_gmgp, Sp_058950_esay, Sp_058980_iapi, Sp_059040_hwjf, Sp_059360_pwqx, Sp_059950_aqse, Sp_060050_gqcu, Sp_060330_dyhr, Sp_060480_kmfi,
Sp_060540_tyfh, Sp_060620_suqa, Sp_061200_pmst, Sp_061630_qsqa, Sp_061850_owdy, Sp_062040_uxgz, Sp_062170_fsce, Sp_062480_pdhs, Sp_062670_phih, Sp_062800_jhai, Sp_063590_hspp, Sp_063690_ughi, Sp_063900_gzke, Sp_064140_jeuq, Sp_064180_omkr, Sp_064600_smnp, Sp_064610_ckph, Sp_066110_puaw, Sp_066170_jdzd, Sp_066221z2337, Sp_066570_oipa, Sp_066810_eoei, Sp_067340_gdtr, Sp_067370_hasi, Sp_067640_hosz,
Sp_067960_onsg, Sp_068200_gasg, Sp_068260_fhxg, Sp_068371z2395, Sp_068400_dyuf, Sp_068450_fnct, Sp_068781z2407, Sp_069180_popd, Sp_069230_yzzm, Sp_069320_zapz, Sp_069600_uhed, Sp_070380_scii, Sp_071000_ytqc, Sp_071300_xeww, Sp_071360_riop, Sp_071410_mruu, Sp_071830_nwhj, Sp_071870_jtgy, Sp_072470_fsnp, Sp_072480_srgo, Sp_073940_eoks, Sp_075090_ueam, Sp_075320_pizq, Sp_076070_kmkp, Sp_076320_qdfs,
Sp_076770_zamc, Sp_077010_zkxd, Sp_077260_zfdp, Sp_077570_dgkc, Sp_077740_cpzt, Sp_078280_uomd, Sp_078500_getw, Sp_078550_ymhf, Sp_078790_isyg, Sp_078980_ctga, Sp_079361z2754, Sp_079650_adqy, Sp_079781z2771, Sp_079981z2782, Sp_080180_auss, Sp_080510_sumq, Sp_080830_etjc, Sp_081370_weut, Sp_081740_ncnj, Sp_082250_ptyu, Sp_082260_kqnt, Sp_082970_tddx, Sp_083030_wwoa, Sp_083040_eywc, Sp_083050_xnor,
Sp_083510_fzfq, Sp_083640_rknd, Sp_083800_cota, Sp_084680_tfpt, Sp_084930_mini, Sp_086110_nusy, Sp_086451z3067, Sp_086670_trkk, Sp_086810_zaga, Sp_086851z3083, Sp_086930_ypde, Sp_087390_ewqd, Sp_087560_yiuf, Sp_087950_sjjo, Sp_088280_rert, Sp_088790_dipa, Sp_088850_oxrt, Sp_089060_ikyk, Sp_089150_xmmp, Sp_089230_tjyt, Sp_089430_trtn, Sp_089510_zcfm, Sp_089930_dckd, Sp_089970_mqho, Sp_090130_oqtc,
Sp_090780_yoyg, Sp_090830_shzw, Sp_090840_uyke, Sp_090990_asmn, Sp_091540_mmpw, Sp_091680_umyg, Sp_091850_ptre, Sp_091950_mfaa, Sp_091980_pzrf, Sp_092090_dcpf, Sp_092270_gpmr, Sp_092280_hnje, Sp_092510_ozzh, Sp_092620_rxgi, Sp_092700_ujtc, Sp_093180_zmrj, Sp_093530_uame, Sp_093940_odjz, Sp_094541z3385, Sp_095160_yzex, Sp_095630_rhjq, Sp_096991z3483, Sp_097200_umwu, Sp_098120_kycr, Sp_098230_jrtf,
Sp_098320_pddo, Sp_098960_inrn, Sp_099110_ynin, Sp_099320_pmft, Sp_099800_aeju, Sp_099910_eupg, Sp_100310_qjmc, Sp_101420_ushk, Sp_101490_dhuq, Sp_101520_mndq, Sp_101680_jotg, Sp_102070_fnzh, Sp_102710_wpki, Sp_102730_uexw, Sp_102770_jhqp, Sp_102980_epcp, Sp_103110_tfhm, Sp_103350_hyto, Sp_103470_uaux, Sp_103721z3754, Sp_103730_zsyy, Sp_103820_iwzi, Sp_104570_dnck, Sp_104950_nsmg, Sp_105260_cywn,
Sp_105730_ipcc, Sp_106270_uxzf, Sp_106581z3851, Sp_106780_daqm, Sp_106920_negq, Sp_107100_nqna, Sp_107171z3890, Sp_107261z3945, Sp_107650_dtsj, Sp_108030_fsjf, Sp_109060_rmqc, Sp_109510_fudr, Sp_109700_rwgk, Sp_110330_dpmd, Sp_110510_kjcg, Sp_110920_rhee, Sp_111021z4136, Sp_111021z4137, Sp_111150_majo, Sp_111160_erqu, Sp_111190_difc, Sp_111320_cjhc, Sp_111550_ormc, Sp_111720_dafq, Sp_112110_iddz,
Sp_112440_yiwi, Sp_112530_htow, Sp_112590_txud, Sp_112630_agwe, Sp_112720_jcmg, Sp_113310_ogmn, Sp_113440_chxn, Sp_113620_pasq, Sp_113940_dhga, Sp_114200_ssiw, Sp_114820_izqp, Sp_114950_gyfh, Sp_116490_xpdo, Sp_116600_zxsp, Sp_116860_qxtx, Sp_117610_weei, Sp_117810_wdgu, Sp_118310_xjcc, Sp_118360_maru, Sp_118490_zdrt, Sp_119050_zqgx, Sp_119850_pwwm, Sp_119860_qwez, Sp_119940_douu, Sp_120450_jpwp,
Sp_120580_jifi, Sp_121351z4610, Sp_122250_zmky, Sp_123490_rnji, Sp_123580_srsy, Sp_123740_mecd, Sp_125030_woch, Sp_125240_tjaw, Sp_125440_indc, Sp_125450_wjjk, Sp_126070_ofpz, Sp_126530_srqd, Sp_126550_ycap, Sp_126800_jpza, Sp_126980_yqyc, Sp_127131z4825, Sp_127150_xmze, Sp_127311z4837, Sp_127490_frwe, Sp_127601z4856, Sp_127960_ncnc, Sp_128000_grou, Sp_128010_ppqg, Sp_128310_rakx, Sp_128780_dron,
Sp_128910_ofcm, Sp_129130_upzh, Sp_129451z4929, Sp_129970_tnft, Sp_131210_hggs, Sp_131570_tndc, Sp_131790_egqx, Sp_132100_jifm, Sp_132801z5061, Sp_133700_wkun, Sp_133830_rtrk, Sp_133840_gctg, Sp_133880_nmnw, Sp_134370_rrxp, Sp_134510_iayu, Sp_134670_kirj, Sp_134990_htfp, Sp_135160_puxe, Sp_135240_aqzt, Sp_135830_rgsg, Sp_136660_mruh, Sp_137430_tzeo, Sp_137600_kpds, Sp_137610_hpwk, Sp_138280_fsxd,
Sp_138580_fdkh, Sp_138590_rfeg, Sp_138601z5303, Sp_140340_njja, Sp_140350_udcm, Sp_140920_spaz, Sp_142470_mdzt, Sp_142590_wmne, Sp_143410_hhiu, Sp_143740_idgd, Sp_143760_ttpp, Sp_144370_eiyq, Sp_144830_fcji, Sp_145300_pduz, Sp_145880_iwsm, Sp_146530_qpna, Sp_146800_qrzf, Sp_147690_khzk, Sp_148320_zxus, Sp_148340_ujzd, Sp_148460_rgzo, Sp_149190_fqfk, Sp_150081z5901, Sp_150480_sirr, Sp_150780_ptsm,
Sp_150810_jmto, Sp_151000_quhj, Sp_151080_seot, Sp_152050_iwem, Sp_152460_apwm, Sp_152970_efnn, Sp_153430_zjoi, Sp_153440_kdst, Sp_153720_xiej, Sp_153750_yodk, Sp_153830_rdqx, Sp_154210_azqs, Sp_154440_srtz, Sp_154491z6115, Sp_154841z6158, Sp_155390_rzqd, Sp_155530_uhsd, Sp_155770_umou, Sp_157250_jemf, Sp_157380_mnqa, Sp_157670_ouaa, Sp_158001z6424, Sp_158560_jaoq, Sp_158811z6477, Sp_158990_xngr,
Sp_159150_fkzq, Sp_159200_hqts, Sp_159230_ojns, Sp_159760_yzzj, Sp_161720_sqeh, Sp_161780_fmti, Sp_161950_ticf, Sp_162550_qhge, Sp_162911z6721, Sp_163070_hgtx, Sp_163620_yutp, Sp_163930_twzn, Sp_164101z6849, Sp_164380_hjyw, Sp_164460_sjjt, Sp_164550_xtmj, Sp_164720_xhqk, Sp_164770_hihe, Sp_164781z7008, Sp_164810_mjar, Sp_165190_xmsm, Sp_165800_fpuu, Sp_165801z7185, Sp_165830_niny, Sp_166600_whex,
Sp_166831z7282, Sp_166980_dcjy, Sp_167660_afsd, Sp_167670_gjfd, Sp_168130_wjci, Sp_168360_adzm, Sp_168980_dmck, Sp_169420_jssj, Sp_169710_mfsj, Sp_170750_gmpa, Sp_170890_uqti, Sp_171430_hgfa, Sp_171610_umpa, Sp_171680_cguw, Sp_172050_ogek, Sp_172210_unfm, Sp_172230_cydk, Sp_172251z7702, Sp_172620_wpot, Sp_173400_qthp, Sp_173490_ijks, Sp_174020_eyed, Sp_174370_qftm, Sp_175201z7957, Sp_175310_ttcs,
Sp_176500_ysrd, Sp_176540_ffru, Sp_177190_opod, Sp_177700_gooq, Sp_177850_askc, Sp_177940_sqdz, Sp_177970_ripy, Sp_178620_gsqq, Sp_178690_yeoq, Sp_179270_hoyf, Sp_179331z8187, Sp_179340_judq, Sp_179440_hqfj, Sp_179730_sczq, Sp_180450_gwuo, Sp_180560_xwen, Sp_180690_dhrs, Sp_180970_yprn, Sp_181060_hgjf, Sp_181340_mnnk, Sp_181760_ganr, Sp_182060_kjya, Sp_182150_dsga, Sp_182800_koec, Sp_183130_gwsx,
Sp_183131z8600, Sp_184860_qaoe, Sp_184880_fxcz, Sp_185350_qenh, Sp_186661z9079, Sp_186870_wokg, Sp_187141z9136, Sp_187830_otik, Sp_188490_usaq, Sp_188550_huor, Sp_188560_fkzp, Sp_189340_zsmp, Sp_189731z9482, Sp_189760_jspe, Sp_189991z9555, Sp_190490_akoz, Sp_190550_asgo, Sp_191000_htwf, Sp_191270_ikxt, Sp_191700_ukrj, Sp_191900_znfo, Sp_191940_pjte, Sp_192020_rims, Sp_192031z9765, Sp_192820_yzuj,
Sp_193000_ykoj, Sp_193320_fugt, Sp_193590_hkgf, Sp_193781z10010, Sp_193830_xmzm, Sp_194341z10067, Sp_194730_tpwj, Sp_195401z10199, Sp_195720_pwrn, Sp_195890_gqok, Sp_196220_mdwg, Sp_196690_cdsm, Sp_196850_ctdp, Sp_196970_rjcr, Sp_197020_mhaq, Sp_198420_atez, Sp_199010_hook, Sp_199520_wuzk, Sp_199970_wesy, Sp_199981z10964, Sp_200590_uqhe, Sp_201320_zjcc, Sp_201370_rpxi, Sp_201450_oejs, Sp_202040_qhcm,
Sp_202490_pyqz, Sp_202920_hror, Sp_203160_fyzr, Sp_203190_zjsi, Sp_205260_uxrn, Sp_206180_adhm, Sp_206911z12127, Sp_207160_xgtp, Sp_207751z12229, Sp_207850_kpqu, Sp_208061z12720, Sp_208071z12808, Sp_208071z12874, Sp_208071z12875, Sp_208251z13507, Sp_208341z13718, Sp_208351z13774, Sp_208381z13786, Sp_208410_kizy, Sp_208411z13902, Sp_208541z14256, Sp_208571z14408, Sp_208591z14539, Sp_208671z14702, Sp_208711z14777,
Sp_208781z15006, Sp_208781z15020, Sp_208801z15108, Sp_208821z15193, Sp_208821z15216, Sp_208851z15276, Sp_208881z15344, Sp_208921z15364, Sp_208921z15380, Sp_208921z15381, Sp_209031z15604, Sp_209071z15675, Sp_209071z15702, Sp_209211z15866, Sp_209211z15874, Sp_209211z15910, Sp_209221z15918, Sp_209281z16122, Sp_209311z16135, Sp_209421z16230, Sp_209431z16236, Sp_209531z16270, Sp_209541z16280, Sp_209551z16306, Sp_209571z16321,
Sp_209601z16357, Sp_209601z16372, Sp_209631z16434, Sp_209631z16442, Sp_209671z16464, Sp_209721z16497, Sp_209771z16550, Sp_209801z16570, Sp_209870_wqet, Sp_209921z16671, Sp_209921z16672, Sp_209921z16681, Sp_210051z16804, Sp_210060_jcuq, Sp_210190_exdm, Sp_210211z16835, Sp_210401z17024, Sp_210531z17134, Sp_210571z17185, Sp_210760_dioq, Sp_210770_hsde, Sp_210800_zdar, Sp_210951z17326, Sp_211051z17376, Sp_211250_hund,
Sp_211261z17429, Sp_211391z17508, Sp_211601z17622, Sp_211801z17699, Sp_211901z17758, Sp_211970_iaqq, Sp_211981z17795, Sp_212141z17852, Sp_212160_zywx, Sp_212360_djhk, Sp_213060_tqwm, Sp_213580_jkus, Sp_215990_efaq
